Organism: Brucella anthropi ATCC 49188. Proteins placed by automatic annotation (unreviewed entries).

Sub-pathway: AMP from IMP
Step 2 of 2: adenylosuccinate lyase (EC 4.3.2.2). Genes: Oant_2377 (A6X1I7)
  N(6)-(1,2-dicarboxyethyl)-AMP = fumarate + AMP [RHEA:16853]
  (2S)-2-[5-amino-1-(5-phospho-beta-D-ribosyl)imidazole-4-carboxamido]succinate = 5-amino-1-(5-phospho-beta-D-ribosyl)imidazole-4-carboxamide + fumarate [RHEA:23920]

Pathway: AMP biosynthesis via de novo pathway (purine metabolism) in Brucella anthropi ATCC 49188.
